One subsystem of EMBL GEMs Caldimicrobium thiodismutans TF1, a genome-scale metabolic model of Caldimicrobium thiodismutans TF1: 3 reactions and 1 gene.
The model file names no subsystems; reactions are grouped by the subsystem or pathway that their identifiers have in BiGG, VMH, KEGG or MetaCyc, so a group may be only a fragment of its pathway.

- H2O + NAD+ + 2-Hydroxy-5-carboxymethylmuconate-Semialdehyde => 2 H+ + NADH + 5-Carboxymethyl-2-hydroxymuconate in the cytosol. 4 carboxy 2 hydroxymuconate 6 semialdehyde dehydrogenase (EC 1.2.1.60), no gene assigned.
- 2-Hydroxyhepta-2-4-dienedioate <=> 2-Oxohept-3-ene-1,7-dioate in the cytosol. 2-hydroxyhepta-2,4-diene-1,7-dioate isomerase, encoded by THC_RS06125 [WP_068514828_1].
- H2O + 2-Oxohept-3-ene-1,7-dioate => 2,4-Dihydroxyhept-2-enedioate in the cytosol. 2-oxo-hept-3-ene-1,7-dioate hydratase (EC 4.2.1.-), no gene assigned.

Subsystem: Tyrosine metabolism